Pathway: Inositol phosphate metabolism - Nanorana parkeri (Xizang Plateau frog)
KEGG pathway npr00562
Organism: Nanorana parkeri (Xizang Plateau frog) (Eukaryotes > Animals > Amphibians > Anura)
The steps and any description are KEGG's general ones. This genome's genes are matched to them by orthology.
Class: Metabolism > Carbohydrate metabolism

## Inositol phosphate metabolism, PI=> PIP2 => Ins(1,4,5)P3 => Ins(1,3,4,5)P4 (module M00130, complete in this genome)
1) 1-Phosphatidyl-D-myo-inositol => 1-Phosphatidyl-1D-myo-inositol 4-phosphate. ATP + 1-Phosphatidyl-D-myo-inositol <=> ADP + 1-Phosphatidyl-1D-myo-inositol 4-phosphate (R03361, EC 2.7.1.67). Catalysed by phosphatidylinositol 4-kinase A: PI4KA (108794890); phosphatidylinositol 4-kinase type 2: PI4K2A (108787249), PI4K2B (108794990); phosphatidylinositol 4-kinase B: PI4KB (108795210).
2) 1-Phosphatidyl-1D-myo-inositol 4-phosphate => 1-Phosphatidyl-D-myo-inositol 4,5-bisphosphate. ATP + 1-Phosphatidyl-1D-myo-inositol 4-phosphate <=> ADP + 1-Phosphatidyl-D-myo-inositol 4,5-bisphosphate (R03469, EC 2.7.1.68). Catalysed by 1-phosphatidylinositol-4-phosphate 5-kinase: PIP5K1B (108786375), PIP5K1C (108794327), PIP5K1A (108795209); phosphatidylinositol-4-phosphate 5-kinase-like protein 1: PIP5KL1 (108791358).
3) 1-Phosphatidyl-D-myo-inositol 4,5-bisphosphate => D-myo-Inositol 1,4,5-trisphosphate. 1-Phosphatidyl-D-myo-inositol 4,5-bisphosphate + H2O <=> D-myo-Inositol 1,4,5-trisphosphate + 1,2-Diacyl-sn-glycerol (R03435, EC 3.1.4.11). Catalysed by phosphatidylinositol phospholipase C, gamma-1: PLCG1 (108786812), 108789042; phosphatidylinositol phospholipase C, delta: PLCD1 (108784616), PLCD3 (108785980); phosphatidylinositol phospholipase C, beta: PLCB2 (108789286), PLCB3 (108793965), PLCB4 (108795338), PLCB1 (108795563); phosphatidylinositol phospholipase C, gamma-2: PLCG2 (108786572); phosphatidylinositol phospholipase C, epsilon: PLCE1 (108792005); phosphatidylinositol phospholipase C, zeta: PLCZ1 (108791809); phosphatidylinositol phospholipase C, eta: PLCH1 (108787455), PLCH2 (108794139).
4) D-myo-Inositol 1,4,5-trisphosphate => 1D-myo-Inositol 1,3,4,5-tetrakisphosphate. ATP + D-myo-Inositol 1,4,5-trisphosphate <=> ADP + 1D-myo-Inositol 1,3,4,5-tetrakisphosphate (R03433, EC 2.7.1.127). Catalysed by 1D-myo-inositol-triphosphate 3-kinase: ITPKC (108791942), ITPKB (108796873), 108799223.

## Inositol phosphate metabolism, Ins(1,3,4,5)P4 => Ins(1,3,4)P3 => myo-inositol (module M00131, complete in this genome)
1) 1D-myo-Inositol 1,3,4,5-tetrakisphosphate => 1D-myo-Inositol 1,3,4-trisphosphate. 1D-myo-Inositol 1,3,4,5-tetrakisphosphate + H2O <=> 1D-myo-Inositol 1,3,4-trisphosphate + Orthophosphate (R03430, EC 3.1.3.56). Catalysed by inositol polyphosphate 5-phosphatase INPP5A: INPP5A (108784796); inositol polyphosphate 5-phosphatase INPP5J/K: INPP5J (108786267), INPP5K (108801652).
2) 1D-myo-Inositol 1,3,4-trisphosphate => D-myo-Inositol 3,4-bisphosphate. 1D-myo-Inositol 1,3,4-trisphosphate + H2O <=> D-myo-Inositol 3,4-bisphosphate + Orthophosphate (R03427, EC 3.1.3.57). Catalysed by inositol polyphosphate 1-phosphatase: 108786717, INPP1 (108786723).
3) D-myo-Inositol 3,4-bisphosphate => 1D-myo-Inositol 3-phosphate. D-myo-Inositol 3,4-bisphosphate + H2O <=> 1D-myo-Inositol 3-phosphate + Orthophosphate (R04372, EC 3.1.3.66). Catalysed by inositol polyphosphate-4-phosphatase: INPP4A (108792572), INPP4B (108792603).
4) 1D-myo-Inositol 3-phosphate => myo-Inositol. 1D-myo-Inositol 3-phosphate + H2O <=> myo-Inositol + Orthophosphate (R01187, EC 3.1.3.25). Catalysed by myo-inositol-1(or 4)-monophosphatase: IMPA2 (108787320), IMPA1 (108796501).

## Inositol phosphate metabolism, Ins(1,3,4)P3 => phytate (module M00132, complete in this genome)
1) 1D-myo-Inositol 1,3,4-trisphosphate => 1D-myo-Inositol 1,3,4,6-tetrakisphosphate. ATP + 1D-myo-Inositol 1,3,4-trisphosphate <=> ADP + 1D-myo-Inositol 1,3,4,6-tetrakisphosphate (R03429, EC 2.7.1.159). Catalysed by inositol-1,3,4-trisphosphate 5/6-kinase / inositol-tetrakisphosphate 1-kinase: ITPK1 (108788675), 108804962.
2) 1D-myo-Inositol 1,3,4,6-tetrakisphosphate => 1D-myo-Inositol 1,3,4,5,6-pentakisphosphate. ATP + 1D-myo-Inositol 1,3,4,6-tetrakisphosphate <=> ADP + 1D-myo-Inositol 1,3,4,5,6-pentakisphosphate (R03478, EC 2.7.1.140). Catalysed by inositol-polyphosphate multikinase: IPMK (108788857).
3) 1D-myo-Inositol 1,3,4,5,6-pentakisphosphate => Phytic acid. Phytic acid + ADP <=> 1D-myo-Inositol 1,3,4,5,6-pentakisphosphate + ATP (R05202, EC 2.7.1.158). Catalysed by inositol-pentakisphosphate 2-kinase: IPPK (108791091).

## Further reactions
* 1-Phosphatidyl-D-myo-inositol => Inositol 1-phosphate. 1-Phosphatidyl-D-myo-inositol + H2O <=> Inositol 1-phosphate + 1,2-Diacyl-sn-glycerol (R03332, EC 3.1.4.11, 4.6.1.13). Catalysed by phosphatidylinositol phospholipase C, gamma-1: PLCG1, 108789042; 1-phosphatidylinositol phosphodiesterase: 108790680; phosphatidylinositol phospholipase C, delta: PLCD1, PLCD3; phosphatidylinositol phospholipase C, beta: PLCB2, PLCB3, PLCB4, PLCB1; phosphatidylinositol phospholipase C, gamma-2: PLCG2; phosphatidylinositol phospholipase C, epsilon: PLCE1; phosphatidylinositol phospholipase C, zeta: PLCZ1; phosphatidylinositol phospholipase C, eta: PLCH1, PLCH2.
* Inositol 1-phosphate => myo-Inositol. Inositol 1-phosphate + H2O <=> myo-Inositol + Orthophosphate (R01185, EC 3.1.3.25). Catalysed by myo-inositol-1(or 4)-monophosphatase: IMPA2, IMPA1.
* 3-Oxopropanoate => Acetyl-CoA. 3-Oxopropanoate + CoA + NAD+ <=> Acetyl-CoA + CO2 + NADH + H+ (R00705, EC 1.2.1.18, 1.2.1.27). Catalysed by malonate-semialdehyde dehydrogenase (acetylating) / methylmalonate-semialdehyde dehydrogenase: ALDH6A1 (108803849).
* 3-Oxopropanoate => Acetyl-CoA. 3-Oxopropanoate + CoA + NADP+ <=> Acetyl-CoA + CO2 + NADPH + H+ (R00706, EC 1.2.1.18). Catalysed by malonate-semialdehyde dehydrogenase (acetylating) / methylmalonate-semialdehyde dehydrogenase: ALDH6A1.
* Glycerone phosphate => D-Glyceraldehyde 3-phosphate. D-Glyceraldehyde 3-phosphate <=> Glycerone phosphate (R01015, EC 5.3.1.1). Catalysed by triosephosphate isomerase (TIM): TPI1 (108796001).
* myo-Inositol => D-Glucuronate. myo-Inositol + Oxygen <=> D-Glucuronate + H2O (R01184, EC 1.13.99.1). Catalysed by inositol oxygenase: MIOX (108790482).
* myo-Inositol => 1-Phosphatidyl-D-myo-inositol. CDP-diacylglycerol + myo-Inositol <=> CMP + 1-Phosphatidyl-D-myo-inositol (R01802, EC 2.7.8.11). Catalysed by CDP-diacylglycerol--inositol 3-phosphatidyltransferase: CDIPT (108789162).
* 1-Phosphatidyl-D-myo-inositol => 1-Phosphatidyl-1D-myo-inositol 3-phosphate. ATP + 1-Phosphatidyl-D-myo-inositol <=> ADP + 1-Phosphatidyl-1D-myo-inositol 3-phosphate (R03362, EC 2.7.1.137, 2.7.1.154). Catalysed by phosphatidylinositol 3-kinase: PIK3C3 (108804436); phosphatidylinositol-4-phosphate 3-kinase: PIK3C2G (108791810), PIK3C2B (108796352), PIK3C2A (108800795).
* 1-Phosphatidyl-1D-myo-inositol 3-phosphate => 1-Phosphatidyl-D-myo-inositol. 1-Phosphatidyl-1D-myo-inositol 3-phosphate + H2O <=> 1-Phosphatidyl-D-myo-inositol + Orthophosphate (R03363, EC 3.1.3.64, 3.1.3.67). Catalysed by myotubularin: MTM1 (108783896); phosphatidylinositol-3,4,5-trisphosphate 3-phosphatase and dual-specificity protein phosphatase PTEN: PTEN (108788861).
* Phosphatidylinositol-3,4,5-trisphosphate => 1-Phosphatidyl-D-myo-inositol 4,5-bisphosphate. Phosphatidylinositol-3,4,5-trisphosphate + H2O <=> 1-Phosphatidyl-D-myo-inositol 4,5-bisphosphate + Orthophosphate (R04513, EC 3.1.3.67). Catalysed by phosphatidylinositol-3,4,5-trisphosphate 3-phosphatase and dual-specificity protein phosphatase PTEN: PTEN.
* 1-Phosphatidyl-D-myo-inositol 4,5-bisphosphate => 1-Phosphatidyl-1D-myo-inositol 4-phosphate. 1-Phosphatidyl-D-myo-inositol 4,5-bisphosphate + H2O <=> 1-Phosphatidyl-1D-myo-inositol 4-phosphate + Orthophosphate (R04404, EC 3.1.3.36). Catalysed by inositol polyphosphate 5-phosphatase INPP5B/F: INPP5B (108789553), OCRL (108793001); inositol polyphosphate 5-phosphatase INPP5E: INPP5E (108800235); synaptojanin: SYNJ1 (108794041), SYNJ2 (108795871).
* 1-Phosphatidyl-1D-myo-inositol 4-phosphate => 1-Phosphatidyl-1D-myo-inositol 3,4-bisphosphate. ATP + 1-Phosphatidyl-1D-myo-inositol 4-phosphate <=> ADP + 1-Phosphatidyl-1D-myo-inositol 3,4-bisphosphate (R05795, EC 2.7.1.154). Catalysed by phosphatidylinositol-4-phosphate 3-kinase: PIK3C2G, PIK3C2B, PIK3C2A.
* 1-Phosphatidyl-1D-myo-inositol 3,4-bisphosphate => 1-Phosphatidyl-1D-myo-inositol 3-phosphate. 1-Phosphatidyl-1D-myo-inositol 3,4-bisphosphate + H2O <=> 1-Phosphatidyl-1D-myo-inositol 3-phosphate + Orthophosphate (R07299, EC 3.1.3.66). Catalysed by inositol polyphosphate-4-phosphatase: INPP4A, INPP4B.
* 1-Phosphatidyl-1D-myo-inositol 3,5-bisphosphate => 1-Phosphatidyl-1D-myo-inositol 5-phosphate. 1-Phosphatidyl-1D-myo-inositol 3,5-bisphosphate + H2O <=> 1-Phosphatidyl-1D-myo-inositol 5-phosphate + Orthophosphate (R10928, EC 3.1.3.95). Catalysed by myotubularin: MTM1; myotubularin-related protein 1/2: MTMR1 (108783903), MTMR2 (108784202); myotubularin-related protein 3/4: MTMR3 (108786260), MTMR4 (108790885); myotubularin-related protein 6/7/8: MTMR7 (108785687), MTMR8 (108789931), 108794125, MTMR6 (108795176); myotubularin-related protein 14: MTMR14 (108788242).
* 1-Phosphatidyl-1D-myo-inositol 5-phosphate => 1-Phosphatidyl-D-myo-inositol 4,5-bisphosphate. ATP + 1-Phosphatidyl-1D-myo-inositol 5-phosphate <=> ADP + 1-Phosphatidyl-D-myo-inositol 4,5-bisphosphate (R05803, EC 2.7.1.149). Catalysed by 1-phosphatidylinositol-5-phosphate 4-kinase: PIP4K2A (108793344), PIP4K2C (108797788), 108801299.
* 1-Phosphatidyl-D-myo-inositol 4,5-bisphosphate => Phosphatidylinositol-3,4,5-trisphosphate. ATP + 1-Phosphatidyl-D-myo-inositol 4,5-bisphosphate <=> ADP + Phosphatidylinositol-3,4,5-trisphosphate (R04545, EC 2.7.1.153). Catalysed by phosphatidylinositol-4,5-bisphosphate 3-kinase catalytic subunit alpha/beta/delta: PIK3CA (108785765), PIK3CB (108796670), PIK3CD (108798423); phosphatidylinositol-4,5-bisphosphate 3-kinase catalytic subunit gamma: PIK3CG (108797066).
* Phosphatidylinositol-3,4,5-trisphosphate => 1-Phosphatidyl-1D-myo-inositol 3,4-bisphosphate. Phosphatidylinositol-3,4,5-trisphosphate + H2O <=> 1-Phosphatidyl-1D-myo-inositol 3,4-bisphosphate + Orthophosphate (R09827, EC 3.1.3.36, 3.1.3.86). Catalysed by inositol polyphosphate 5-phosphatase INPP5B/F: INPP5B, OCRL; phosphatidylinositol-3,4,5-trisphosphate 5-phosphatase 1: INPP5D (108796209); phosphatidylinositol-3,4,5-trisphosphate 5-phosphatase 2: 108785616, INPPL1 (108801007); inositol polyphosphate 5-phosphatase INPP5E: INPP5E; synaptojanin: SYNJ1, SYNJ2.
* 1-Phosphatidyl-1D-myo-inositol 3,5-bisphosphate => 1-Phosphatidyl-1D-myo-inositol 3-phosphate. 1-Phosphatidyl-1D-myo-inositol 3,5-bisphosphate + H2O <=> 1-Phosphatidyl-1D-myo-inositol 3-phosphate + Orthophosphate (R12124, EC 3.1.3.-). Catalysed by phosphatidylinositol 3,5-bisphosphate 5-phosphatase: FIG4 (108797970).
* 1-Phosphatidyl-1D-myo-inositol 4-phosphate => 1-Phosphatidyl-D-myo-inositol. 1-Phosphatidyl-1D-myo-inositol 4-phosphate + H2O <=> 1-Phosphatidyl-D-myo-inositol + Orthophosphate (R11680, EC 3.1.3.-). Catalysed by phosphatidylinositol 4-phosphatase: SACM1L (108797286); phosphatidylinositol 4-phosphatase: 108804021, 108804023, 108804102.
* D-myo-Inositol 1,4,5-trisphosphate => 1D-myo-Inositol 1,4-bisphosphate. D-myo-Inositol 1,4,5-trisphosphate + H2O <=> 1D-myo-Inositol 1,4-bisphosphate + Orthophosphate (R03394, EC 3.1.3.56). Catalysed by inositol polyphosphate 5-phosphatase INPP5A: INPP5A; inositol polyphosphate 5-phosphatase INPP5J/K: INPP5J, INPP5K.
* 1D-myo-Inositol 1,4-bisphosphate => myo-Inositol 4-phosphate. 1D-myo-Inositol 1,4-bisphosphate + H2O <=> myo-Inositol 4-phosphate + Orthophosphate (R03393, EC 3.1.3.57). Catalysed by inositol polyphosphate 1-phosphatase: 108786717, INPP1.
* myo-Inositol 4-phosphate => myo-Inositol. myo-Inositol 4-phosphate + H2O <=> myo-Inositol + Orthophosphate (R01186, EC 3.1.3.25). Catalysed by myo-inositol-1(or 4)-monophosphatase: IMPA2, IMPA1.
* D-myo-Inositol 1,4,5-trisphosphate => 1D-myo-Inositol 1,4,5,6-tetrakisphosphate. ATP + D-myo-Inositol 1,4,5-trisphosphate <=> ADP + 1D-myo-Inositol 1,4,5,6-tetrakisphosphate (R05800, EC 2.7.1.151). Catalysed by inositol-polyphosphate multikinase: IPMK.
* 1D-myo-Inositol 1,4,5,6-tetrakisphosphate => 1D-myo-Inositol 1,3,4,5,6-pentakisphosphate. ATP + 1D-myo-Inositol 1,4,5,6-tetrakisphosphate <=> ADP + 1D-myo-Inositol 1,3,4,5,6-pentakisphosphate (R05801, EC 2.7.1.151). Catalysed by inositol-polyphosphate multikinase: IPMK.
* 1D-myo-Inositol 1,3,4,5-tetrakisphosphate => D-myo-Inositol 1,4,5-trisphosphate. 1D-myo-Inositol 1,3,4,5-tetrakisphosphate + H2O <=> D-myo-Inositol 1,4,5-trisphosphate + Orthophosphate (R03434, EC 3.1.3.62). Catalysed by multiple inositol-polyphosphate phosphatase / 2,3-bisphosphoglycerate 3-phosphatase: MINPP1 (108794027).
* 1D-myo-Inositol 1,3,4-trisphosphate => 1D-myo-Inositol 1,3,4,5-tetrakisphosphate. ATP + 1D-myo-Inositol 1,3,4-trisphosphate <=> ADP + 1D-myo-Inositol 1,3,4,5-tetrakisphosphate (R03428, EC 2.7.1.159). Catalysed by inositol-1,3,4-trisphosphate 5/6-kinase / inositol-tetrakisphosphate 1-kinase: ITPK1, 108804962.
* Phytic acid => 1-Diphosinositol pentakisphosphate. ATP + Phytic acid <=> ADP + 1-Diphosinositol pentakisphosphate (R05799, EC 2.7.4.24). Catalysed by inositol-hexakisphosphate/diphosphoinositol-pentakisphosphate 1-kinase: PPIP5K1 (108795628), PPIP5K2 (108797619).
* 1-Diphosinositol pentakisphosphate => 1D-myo-Inositol 1,5-bis(diphosphate) 2,3,4,6-tetrakisphosphate. ATP + 1-Diphosinositol pentakisphosphate <=> ADP + 1D-myo-Inositol 1,5-bis(diphosphate) 2,3,4,6-tetrakisphosphate (R10548, EC 2.7.4.21). Catalysed by inositol-hexakisphosphate 5-kinase: IP6K1 (108800231), IP6K2 (108804401).
* Phytic acid => 5-PP-InsP5. ATP + Phytic acid <=> ADP + 5-PP-InsP5 (R09087, EC 2.7.4.21). Catalysed by inositol-hexakisphosphate 5-kinase: IP6K1, IP6K2.
* 5-PP-InsP5 => 1D-myo-Inositol 1,5-bis(diphosphate) 2,3,4,6-tetrakisphosphate. ATP + 5-PP-InsP5 <=> ADP + 1D-myo-Inositol 1,5-bis(diphosphate) 2,3,4,6-tetrakisphosphate (R08964, EC 2.7.4.24). Catalysed by inositol-hexakisphosphate/diphosphoinositol-pentakisphosphate 1-kinase: PPIP5K1, PPIP5K2.
* D-myo-Inositol 1,3-bisphosphate => Inositol 1-phosphate. D-myo-Inositol 1,3-bisphosphate + H2O <=> Inositol 1-phosphate + Orthophosphate (R03330, EC 3.1.3.64). Catalysed by myotubularin: MTM1.
* 1D-myo-Inositol 3,4,5,6-tetrakisphosphate <=> 1D-myo-Inositol 1,3,4,5,6-pentakisphosphate. ATP + 1D-myo-Inositol 3,4,5,6-tetrakisphosphate <=> ADP + 1D-myo-Inositol 1,3,4,5,6-pentakisphosphate (R03479, EC 2.7.1.134). Catalysed by inositol-1,3,4-trisphosphate 5/6-kinase / inositol-tetrakisphosphate 1-kinase: ITPK1, 108804962.
* D-Glucose 6-phosphate <=> 1D-myo-Inositol 3-phosphate (R07324, EC 5.5.1.4). Catalysed by myo-inositol-1-phosphate synthase: ISYNA1 (108787837).

## Modules complete in this genome
* Inositol phosphate metabolism, PI=> PIP2 => Ins(1,4,5)P3 => Ins(1,3,4,5)P4 (M00130)
* Inositol phosphate metabolism, Ins(1,3,4,5)P4 => Ins(1,3,4)P3 => myo-inositol (M00131)
* Inositol phosphate metabolism, Ins(1,3,4)P3 => phytate (M00132)
